Oryzalexin A-F biosynthesis

Organism: Ficus carica
Source: Plant Reactome R-FCR-1119371; GO: diterpene phytoalexin biosynthetic process (GO:0051502)

Inferred computationally, by protein orthology, from the curated rice pathway; names of forms and residue numbers follow that pathway's proteins.

Parent pathway: Secondary metabolism

Steps:

(1) ent-sandaracopimaradiene synthase
Reaction: ent-copalyl diphosphate -> ent-sandaracopimaradiene + PPi
Compartment: plastid stroma
Catalyst: FCD_00018675, carbon-oxygen lyase activity, acting on phosphates (EC 4.2.3)
Where:
  ent-copalyl diphosphate = 5beta,9alpha,10alpha-labda-8(20),13-dien-15-yl diphosphate
  ent-sandaracopimaradiene = ent-sandaracopimara-8(14),15-diene

Genes (1): FCD_00018675